Nucleotide excision repair - Methanocaldococcus vulcanius
KEGG pathway mvu03420
Organism: Methanocaldococcus vulcanius (Prokaryotes > Archaea > Methanobacteriota > Methanocaldococcus)
The steps and any description are KEGG's general ones. This genome's genes are matched to them by orthology.
Class: Genetic Information Processing > Replication and repair

[Genes]
* Metvu_1761: UvrD/REP helicase [K03657; EC 5.6.2.4]
* Metvu_1203: nucleic acid binding OB-fold tRNA/helicase-type [K07466]
* Metvu_1567: proliferating cell nuclear antigen PcnA [K04802]
* Metvu_1663: DNA ligase I, ATP-dependent Dnl1 [K10747; EC 6.5.1.1, 6.5.1.6, 6.5.1.7]
